A KEGG organism pathway
Organism: Pseudopedobacter saltans (Prokaryotes > Bacteria > Bacteroidota > Pseudopedobacter)
Genes are placed on KEGG's reference pathway by orthology. The organism may not use every step.

Reactions
  Benzoyl phosphate => Benzoate. Benzoyl phosphate + H2O <=> Benzoate + Orthophosphate (R01421, EC 3.6.1.7). Catalysed by acylphosphatase: Pedsa_3265.
  Phenol => 4-Hydroxybenzoate. 4-Hydroxybenzoate <=> Phenol + CO2 (R01238, EC 4.1.1.61). Catalysed by flavin prenyltransferase: Pedsa_0923.

This pathway is Aminobenzoate degradation - Pseudopedobacter saltans.
KEGG pathway psn00627
Class: Metabolism > Xenobiotics biodegradation and metabolism
